Carotenoid biosynthesis - Catalinimonas niigatensis
KEGG pathway cnq00906
Organism: Catalinimonas niigatensis (Prokaryotes > Bacteria > Bacteroidota > Catalinimonas)
Projected from a reference pathway through KEGG orthologs, so not all of it need apply to this organism.
Only part of this genome's gene assignments is listed here.
Class: Metabolism > Metabolism of terpenoids and polyketides

Reactions
15-cis-Phytoene => all-trans-Phytofluene. 15-cis-Phytoene + Acceptor <=> all-trans-Phytofluene + Reduced acceptor (R09692, EC 1.3.99.28, 1.3.99.29, 1.3.99.31). Catalysed by phytoene desaturase: crtI (PZB72_04015).
all-trans-Phytofluene => all-trans-zeta-Carotene. all-trans-Phytofluene + Acceptor <=> all-trans-zeta-Carotene + Reduced acceptor (R04787, EC 1.3.99.28, 1.3.99.29, 1.3.99.31). Catalysed by phytoene desaturase: crtI.
all-trans-zeta-Carotene => all-trans-Neurosporene. all-trans-zeta-Carotene + Reduced acceptor + Oxygen <=> all-trans-Neurosporene + 2 H2O + Acceptor (R04798, EC 1.3.99.26, 1.3.99.28, 1.3.99.31). Catalysed by phytoene desaturase: crtI.
all-trans-Neurosporene => Lycopene. all-trans-Neurosporene + Reduced acceptor + Oxygen <=> Lycopene + Acceptor + 2 H2O (R04800, EC 1.3.99.26, 1.3.99.31). Catalysed by phytoene desaturase: crtI.
